# Manes.01G025700 targets

Organism: Manihot esculenta
Source: PlantRegMap
Method: promoter scan with the factor's binding motif, no further support

Genes with the motif in their promoter (328):
Manes.06G089000 Manes.01G199300 Manes.04G001400 Manes.15G117400 Manes.08G076400 Manes.18G025400 Manes.13G028000 Manes.06G162300 Manes.01G119600 Manes.15G130300 Manes.18G067000 Manes.02G034100 Manes.06G028000 Manes.09G094400 Manes.14G029800 Manes.14G140000 Manes.02G126300 Manes.S103900 Manes.15G145400 Manes.02G169400 Manes.08G019700 Manes.02G147100 Manes.11G077300 Manes.09G128100 Manes.03G000900
Manes.08G083400 Manes.12G040400 Manes.18G048900 Manes.03G154100 Manes.06G058200 Manes.09G086000 Manes.15G184500 Manes.11G061600 Manes.05G030200 Manes.09G153400 Manes.04G141000 Manes.13G034600 Manes.07G129400 Manes.07G044600 Manes.01G118300 Manes.05G072600 Manes.04G000100 Manes.14G160400 Manes.05G188600 Manes.11G095500 Manes.07G018400 Manes.07G078000 Manes.14G058000 Manes.05G149200 Manes.13G038500
Manes.05G082600 Manes.05G052700 Manes.04G045400 Manes.12G072700 Manes.03G038100 Manes.12G154600 Manes.02G168800 Manes.15G185300 Manes.01G091400 Manes.18G040500 Manes.S004000 Manes.09G085900 Manes.05G107000 Manes.01G154500 Manes.07G054600 Manes.02G126400 Manes.08G105800 Manes.03G136900 Manes.04G066700 Manes.04G120400 Manes.02G010600 Manes.06G026900 Manes.S035300 Manes.01G070400 Manes.08G086300
Manes.03G185000 Manes.11G114300 Manes.S038800 Manes.04G118800 Manes.08G125100 Manes.06G080600 Manes.06G011100 Manes.06G084100 Manes.02G173000 Manes.06G105400 Manes.07G045300 Manes.09G051500 Manes.17G071200 Manes.15G022800 Manes.01G123800 Manes.17G052300 Manes.03G115400 Manes.13G001700 Manes.02G153800 Manes.03G152400 Manes.08G082300 Manes.06G083300 Manes.05G193000 Manes.06G142600 Manes.13G091200
Manes.16G100700 Manes.09G078900 Manes.06G112300 Manes.03G115500 Manes.01G237900 Manes.18G093300 Manes.17G019400 Manes.03G183300 Manes.18G033600 Manes.08G103500 Manes.02G078300 Manes.12G120800 Manes.17G079900 Manes.01G019500 Manes.01G146400 Manes.16G123900 Manes.01G138300 Manes.14G141100 Manes.02G055200 Manes.04G099700 Manes.08G086400 Manes.03G124200 Manes.17G057200 Manes.13G078600 Manes.05G109900
Manes.16G095800 Manes.05G198900 Manes.05G013400 Manes.03G087600 Manes.05G008700 Manes.05G199000 Manes.01G228000 Manes.15G106100 Manes.09G150200 Manes.01G198400 Manes.08G117800 Manes.09G056700 Manes.18G138000 Manes.08G097400 Manes.06G070600 Manes.07G054800 Manes.07G016500 Manes.S021800 Manes.13G000700 Manes.14G083900 Manes.03G103200 Manes.02G075600 Manes.02G185400 Manes.13G064900 Manes.06G130100
Manes.02G002000 Manes.08G007800 Manes.02G186800 Manes.S111200 Manes.01G055100 Manes.03G100800 Manes.15G175800 Manes.15G024100 Manes.05G023000 Manes.01G098000 Manes.02G075500 Manes.13G114800 Manes.03G183500 Manes.16G001700 Manes.11G090800 Manes.10G143000 Manes.16G098400 Manes.10G078900 Manes.08G062200 Manes.14G011600 Manes.12G097400 Manes.12G025000 Manes.05G077400 Manes.03G116100 Manes.S003400
Manes.12G026600 Manes.05G019700 Manes.17G040300 Manes.11G158500 Manes.01G118400 Manes.02G094900 Manes.S023400 Manes.16G041600 Manes.02G060900 Manes.14G120100 Manes.02G030600 Manes.03G131300 Manes.13G005700 Manes.01G100000 Manes.01G177100 Manes.05G087200 Manes.14G029700 Manes.08G102700 Manes.06G103300 Manes.05G204500 Manes.10G091000 Manes.06G071000 Manes.03G054400 Manes.15G115400 Manes.17G044700
Manes.07G006800 Manes.18G106200 Manes.06G021000 Manes.02G016500 Manes.03G002100 Manes.17G040200 Manes.17G078500 Manes.13G020100 Manes.01G231200 Manes.09G096400 Manes.03G173900 Manes.05G132300 Manes.08G063100 Manes.16G086900 Manes.07G060700 Manes.01G138700 Manes.14G085600 Manes.09G061800 Manes.09G177300 Manes.17G083900 Manes.01G176700 Manes.06G171600 Manes.04G021500 Manes.13G064300 Manes.S080800
Manes.18G126300 Manes.16G115500 Manes.06G123200 Manes.10G047100 Manes.18G088800 Manes.07G044300 Manes.15G144600 Manes.13G152200 Manes.07G095700 Manes.11G033600 Manes.09G148600 Manes.06G113600 Manes.S103800 Manes.18G107600 Manes.10G138000 Manes.S013100 Manes.17G023300 Manes.01G050000 Manes.16G137000 Manes.08G091600 Manes.18G056800 Manes.15G158100 Manes.11G155000 Manes.14G020200 Manes.02G086700
Manes.03G152500 Manes.02G218700 Manes.14G092400 Manes.11G137600 Manes.15G128800 Manes.S004700 Manes.17G089500 Manes.05G136800 Manes.02G010200 Manes.04G152700 Manes.06G163400 Manes.13G124800 Manes.08G071300 Manes.12G108700 Manes.12G002700 Manes.06G152000 Manes.08G052700 Manes.01G175900 Manes.06G139500 Manes.03G124400 Manes.04G093700 Manes.03G124500 Manes.06G139400 Manes.13G016700 Manes.10G064900
Manes.17G072400 Manes.03G016700 Manes.14G128000 Manes.05G117900 Manes.07G037500 Manes.05G038000 Manes.05G193700 Manes.02G172400 Manes.08G017300 Manes.11G063000 Manes.15G001100 Manes.10G041300 Manes.01G220300 Manes.03G154000 Manes.11G148100 Manes.10G145400 Manes.04G028000 Manes.05G127100 Manes.06G017700 Manes.01G202400 Manes.S024000 Manes.14G034900 Manes.14G027800 Manes.10G088100 Manes.04G024800
Manes.13G116600 Manes.11G054000 Manes.01G047900 Manes.13G068900 Manes.06G088600 Manes.01G148600 Manes.15G022200 Manes.06G020900 Manes.07G044200 Manes.06G006300 Manes.09G082000 Manes.15G021500 Manes.14G093800 Manes.18G126200 Manes.18G125500 Manes.10G033400 Manes.02G206700 Manes.06G155900 Manes.16G060500 Manes.03G149900 Manes.15G131600 Manes.10G009200 Manes.11G010900 Manes.09G154400 Manes.08G046000
Manes.05G046000 Manes.06G044700 Manes.06G014400
